Siroheme biosynthesis in Cupriavidus gilardii J11

Class: Porphyrin-containing compound metabolism. Proteins placed by automatic annotation (unreviewed entries).

Other members. Genes: L602_002800000270 (A0A562BGG5)
